Other glycan degradation - Ornithobacterium rhinotracheale DSM 15997
KEGG pathway orh00511
Organism: Ornithobacterium rhinotracheale DSM 15997 (Prokaryotes > Bacteria > Bacteroidota > Ornithobacterium)
Projected from a reference pathway through KEGG orthologs, so not all of it need apply to this organism.
Class: Metabolism > Glycan biosynthesis and metabolism

## Genes
* Ornrh_1957: BNR/Asp-box repeat protein [K01186; EC 3.2.1.18]
* Ornrh_0591: beta-galactosidase/beta-glucuronidase [K01190; EC 3.2.1.23]
* Ornrh_2129: beta-galactosidase/beta-glucuronidase [K01190; EC 3.2.1.23]
* Ornrh_0527: beta-galactosidase/beta-glucuronidase [K01190; EC 3.2.1.23]
* Ornrh_0133: N-acetyl-beta-hexosaminidase [K12373; EC 3.2.1.52]
* Ornrh_2130: N-acetyl-beta-hexosaminidase [K12373; EC 3.2.1.52]
* Ornrh_1985: N-acetyl-beta-hexosaminidase [K12373; EC 3.2.1.52]
* Ornrh_1953: beta-galactosidase/beta-glucuronidase [K01192; EC 3.2.1.25]
* Ornrh_0306: alpha-L-fucosidase [K01206; EC 3.2.1.51]
